Organism: Fibrisoma limi BUZ 3. Proteins placed by automatic annotation (unreviewed entries).

Member: 6-carboxytetrahydropterin synthase (EC 4.1.2.50). Genes: BN8_01528 (I2GF46), BN8_04420 (I2GMQ1)
  7,8-dihydroneopterin 3'-triphosphate + H2O = 6-carboxy-5,6,7,8-tetrahydropterin + triphosphate + acetaldehyde + 2 H(+) [RHEA:27966]
Member: 7-carboxy-7-deazaguanine synthase (EC 4.3.99.3). Genes: queE (BN8_01732, I2GFN8)
  6-carboxy-5,6,7,8-tetrahydropterin + H(+) = 7-carboxy-7-carbaguanine + NH4(+) [RHEA:27974]

Pathway: 7-cyano-7-deazaguanine biosynthesis (purine metabolism) in Fibrisoma limi BUZ 3.
